# Cell cycle organisation > organelle division > mitochondrion and peroxisome division > division factor (PMD)

Organism: Eucalyptus grandis
Source: MapMan bin assignment (PLAZA 5.0)

Genes assigned to this bin (1):
- LOC104441782 (peroxisomal and mitochondrial division factor 2)

Identifier: 13.6.2.3
Parent bin: Cell cycle organisation > organelle division > mitochondrion and peroxisome division
